Cytoskeleton organisation > microfilament network > actin polymerisation > actin capping protein heterodimer > component alpha
Gossypium hirsutum, MapMan bin assignment (PLAZA 5.0)

Identifier: 20.2.2.7.1
Parent bin: Cytoskeleton organisation > microfilament network > actin polymerisation > actin capping protein heterodimer

Genes assigned to this bin (4):
Gohir.A11G268000, Gohir.A11G294600, Gohir.D11G277900, Gohir.D11G309300
